Protein lipoylation via endogenous pathway in Paramixta manurensis

Class: Protein modification. Proteins placed by automatic annotation (unreviewed entries).

Sub-pathway: protein N(6)-(lipoyl)lysine from octanoyl-[acyl-carrier-protein]
Step 1 of 2: lipoyl(octanoyl) transferase (EC 2.3.1.181). Genes: lipB (PMPD1_1396, A0A6M8U9W8)
  octanoyl-[ACP] + L-lysyl-[protein] = N(6)-octanoyl-L-lysyl-[protein] + holo-[ACP] + H(+) [RHEA:17665]
Step 2 of 2: lipoyl synthase (EC 2.8.1.8). Genes: lipA (PMPD1_1395, A0A6M8ULS1)
  [[Fe-S] cluster scaffold protein carrying a second [4Fe-4S](2+) cluster] + N(6)-octanoyl-L-lysyl-[protein] + 2 oxidized [2Fe-2S]-[ferredoxin] + 2 S-adenosyl-L-methionine + 4 H(+) = [[Fe-S] cluster scaffold protein] + N(6)-[(R)-dihydrolipoyl]-L-lysyl-[protein] + 4 Fe(3+) + 2 hydrogen sulfide + 2 5'-deoxyadenosine + 2 L-methionine + 2 reduced [2Fe-2S]-[ferredoxin] [RHEA:16585]
